Gut microbiome atlas model msp_1870: Alanine, aspartate and glutamate metabolism
Organism: unclassified Odoribacteraceae (metagenomic species pangenome msp_1870)
12 reactions.
The model file names no subsystems; reactions are grouped by the subsystem or pathway that their identifiers have in BiGG, VMH, KEGG or MetaCyc, so a group may be only a fragment of its pathway.

- H2O + 2-Oxoglutaramate → NH3 + 2-Oxoglutarate in the cytosol. 2-Oxoglutaramate amidohydrolase (EC 3.5.1.3), no gene assigned.
- NADPH + 2-Oxoglutarate + L-Glutamine + H+ → NADP + 2 L-Glutamate in the cytosol. L-Glutamate:NADP+ oxidoreductase (transaminating) (EC 1.4.1.13), no gene assigned.
- ATP + NH3 + L-Glutamate → ADP + Phosphate + L-Glutamine + H+ in the cytosol. L-Glutamate:ammonia ligase (ADP-forming) (EC 6.3.1.2), no gene assigned.
- L-Glutamate + H+ → CO2 + GABA in the cytosol. L-Glutamate 1-carboxy-lyase (EC 4.1.1.15, 4.1.1.19), no gene assigned.
- 2-Oxoglutarate + GABA ⇌ L-Glutamate + 4-Oxobutanoate in the cytosol. 4-Aminobutanoate:2-oxoglutarate aminotransferase (EC 2.6.1.19), no gene assigned.
- 2-Oxoglutarate + L-Aspartate ⇌ L-Glutamate + Oxaloacetate in the cytosol. L-Aspartate:2-oxoglutarate aminotransferase (EC 2.6.1.1), no gene assigned.
- NADPH + NH3 + 2-Oxoglutarate + H+ → H2O + NADP + L-Glutamate in the cytosol. L-Glutamate:NADP+ oxidoreductase (deaminating) (EC 1.4.1.3, 1.4.1.4), no gene assigned.
- H2O + 2-Oxosuccinamate → NH3 + Oxaloacetate in the cytosol. 2-Oxosuccinamate amidohydrolase (EC 3.5.1.3), no gene assigned.
- NADH + NH3 + Pyruvate + H+ → H2O + NAD + L-Alanine in the cytosol. L-Alanine:NAD+ oxidoreductase (deaminating) (EC 1.4.1.1), no gene assigned.
- H2O + L-Asparagine → NH3 + L-Aspartate in the cytosol. L-Asparagine amidohydrolase (EC 3.5.1.1, 3.5.1.38), no gene assigned.
- H2O + O2 + L-Aspartate → NH3 + H2O2 + Oxaloacetate in the cytosol. L-Aspartic acid:oxygen oxidoreductase (deaminating) (EC 1.4.3.2, 1.4.3.16), no gene assigned.
- L-Aspartate → NH3 + Fumarate in the cytosol. L-Aspartate ammonia-lyase (EC 3.5.1.38, 4.3.1.1), no gene assigned.